Organism: Lactuca sativa
Source: MapMan bin assignment (PLAZA 5.0)

Genes assigned to this bin (3):
- Lsat_1_v5_gn_0_29921
- Lsat_1_v5_gn_2_133981
- Lsat_1_v5_gn_2_48221

MapMan bin: Phytohormone action > signalling peptides > NCRP (non-cysteine-rich-peptide) category > TDL-peptide activity > TDL-peptide receptor (EMS1/MSP1)
Identifier: 11.10.1.7.2
Parent bin: Phytohormone action > signalling peptides > NCRP (non-cysteine-rich-peptide) category > TDL-peptide activity
